Organism: Inconstantimicrobium porci. Proteins placed by automatic annotation (unreviewed entries).

Sub-pathway: S-adenosyl-L-methionine from L-methionine
Step 1 of 1: methionine adenosyltransferase (EC 2.5.1.6). Genes: metK (FYJ33_05605, A0A7X2T0S4)
  L-methionine + ATP + H2O = S-adenosyl-L-methionine + phosphate + diphosphate [RHEA:21080]

Pathway: S-adenosyl-L-methionine biosynthesis (amino-acid biosynthesis) in Inconstantimicrobium porci.
